# Porphyrin metabolism - Orbus mooreae
KEGG pathway omo00860
Organism: Orbus mooreae (Prokaryotes > Bacteria > other Gammaproteobacteria > Orbus)
Genes are placed on KEGG's reference pathway by orthology. The organism may not use every step.
Class: Metabolism > Metabolism of cofactors and vitamins

Heme biosynthesis, plants and bacteria, glutamate => heme (module M00121, complete in this genome)
Step 1: L-Glutamate => L-Glutamyl-tRNA(Glu). tRNA(Glu) + L-Glutamate + ATP <=> L-Glutamyl-tRNA(Glu) + Diphosphate + AMP (R05578, EC 6.1.1.17). Catalysed by glutamyl-tRNA synthetase: gltX (RHO11_08610).
Step 2: L-Glutamyl-tRNA(Glu) => (S)-4-Amino-5-oxopentanoate. L-Glutamyl-tRNA(Glu) + NADPH + H+ <=> (S)-4-Amino-5-oxopentanoate + tRNA(Glu) + NADP+ (R04109, EC 1.2.1.70). Catalysed by glutamyl-tRNA reductase: hemA (RHO11_02035).
Step 3: (S)-4-Amino-5-oxopentanoate => 5-Aminolevulinate. 5-Aminolevulinate <=> (S)-4-Amino-5-oxopentanoate (R02272, EC 5.4.3.8). Catalysed by glutamate-1-semialdehyde 2,1-aminomutase: hemL (RHO11_03355).
Step 4: 5-Aminolevulinate => Porphobilinogen. 2 5-Aminolevulinate <=> Porphobilinogen + 2 H2O (R00036, EC 4.2.1.24). Catalysed by porphobilinogen synthase: hemB (RHO11_12370).
Step 5: Porphobilinogen => Hydroxymethylbilane. 4 Porphobilinogen + H2O <=> Hydroxymethylbilane + 4 Ammonia (R00084, EC 2.5.1.61). Catalysed by hydroxymethylbilane synthase: hemC (RHO11_00455).
Step 6: Hydroxymethylbilane => Uroporphyrinogen III. Hydroxymethylbilane <=> Uroporphyrinogen III + H2O (R03165, EC 4.2.1.75). Catalysed by uroporphyrinogen-III synthase: RHO11_00450.
Step 7: Uroporphyrinogen III => Coproporphyrinogen III. Uroporphyrinogen III <=> Coproporphyrinogen III + 4 CO2 (R03197, EC 4.1.1.37). Catalysed by uroporphyrinogen decarboxylase: hemE (RHO11_09400).
Step 8: Coproporphyrinogen III => Protoporphyrinogen IX. Coproporphyrinogen III + 2 S-Adenosyl-L-methionine <=> Protoporphyrinogen IX + 2 CO2 + 2 L-Methionine + 2 5'-Deoxyadenosine (R06895, EC 1.3.98.3). Catalysed by oxygen-independent coproporphyrinogen III oxidase: hemN (RHO11_11935).
Step 9: Protoporphyrinogen IX => Protoporphyrin. Protoporphyrinogen IX + 3 Quinone <=> Protoporphyrin + 3 Hydroquinone (R09489, EC 1.3.5.3). Catalysed by menaquinone-dependent protoporphyrinogen oxidase: hemG (RHO11_06935).
Step 10: Protoporphyrin => Heme. Protoporphyrin + Fe2+ <=> Heme + 2 H+ (R00310, EC 4.98.1.1). Catalysed by protoporphyrin/coproporphyrin ferrochelatase: hemH (RHO11_06995).

Siroheme biosynthesis, glutamyl-tRNA => siroheme (module M00846, complete in this genome)
Step 1: L-Glutamyl-tRNA(Glu) => (S)-4-Amino-5-oxopentanoate. Reaction R04109 (hemA), as in step 2 of module M00121.
Step 2: (S)-4-Amino-5-oxopentanoate => 5-Aminolevulinate. Reaction R02272 (hemL), as in step 3 of module M00121.
Step 3: 5-Aminolevulinate => Porphobilinogen. Reaction R00036 (hemB), as in step 4 of module M00121.
Step 4: Porphobilinogen => Hydroxymethylbilane. Reaction R00084 (hemC), as in step 5 of module M00121.
Step 5: Hydroxymethylbilane => Uroporphyrinogen III. Reaction R03165 (RHO11_00450), as in step 6 of module M00121.
Step 6: Uroporphyrinogen III => Precorrin 2. 2 S-Adenosyl-L-methionine + Uroporphyrinogen III <=> 2 S-Adenosyl-L-homocysteine + Precorrin 2 (R03194, EC 2.1.1.107). Catalysed by uroporphyrin-III C-methyltransferase / precorrin-2 dehydrogenase / sirohydrochlorin ferrochelatase: cysG (RHO11_08670); uroporphyrin-III C-methyltransferase: RHO11_00445.
Step 7: Precorrin 2 => Sirohydrochlorin. Precorrin 2 + NAD+ <=> Sirohydrochlorin + NADH + H+ (R03947, EC 1.3.1.76). Catalysed by uroporphyrin-III C-methyltransferase / precorrin-2 dehydrogenase / sirohydrochlorin ferrochelatase: cysG.
Step 8: Sirohydrochlorin => Siroheme. Siroheme + 2 H+ <=> Fe2+ + Sirohydrochlorin (R02864, EC 4.99.1.4). Catalysed by uroporphyrin-III C-methyltransferase / precorrin-2 dehydrogenase / sirohydrochlorin ferrochelatase: cysG.

Further reactions
  Coproporphyrin III => Fe-coproporphyrin III. Fe-coproporphyrin III + 2 H+ <=> Coproporphyrin III + Fe2+ (R11329, EC 4.99.1.9). Catalysed by protoporphyrin/coproporphyrin ferrochelatase: hemH.
  Uroporphyrinogen I => Coproporphyrinogen I. Uroporphyrinogen I <=> Coproporphyrinogen I + 4 CO2 (R04972, EC 4.1.1.37). Catalysed by uroporphyrinogen decarboxylase: hemE.

Modules complete in this genome
  Heme biosynthesis, plants and bacteria, glutamate => heme (M00121)
  Siroheme biosynthesis, glutamyl-tRNA => siroheme (M00846)
